Organism: Streptococcus uberis 0140J. Proteins placed by automatic annotation (unreviewed entries).

Sub-pathway: L-homoserine from L-aspartate
Step 1 of 3: aspartate kinase (EC 2.7.2.4). Genes: SUB0316 (B9DTI9)
  L-aspartate + ATP = 4-phospho-L-aspartate + ADP [RHEA:23776]
Step 2 of 3: aspartate-semialdehyde dehydrogenase (EC 1.2.1.11). Genes: asd (SUB0939, B9DS80)
  L-aspartate 4-semialdehyde + phosphate + NADP(+) = 4-phospho-L-aspartate + NADPH + H(+) [RHEA:24284]
Step 3 of 3: homoserine dehydrogenase (EC 1.1.1.3). Genes: hom (SUB0810, B9DRY9)
  L-homoserine + NADP(+) = L-aspartate 4-semialdehyde + NADPH + H(+) [RHEA:15761]

Pathway: L-methionine biosynthesis via de novo pathway (amino-acid biosynthesis) in Streptococcus uberis 0140J.
